Lipid IV(A) biosynthesis in Ruegeria denitrificans

Class: Glycolipid biosynthesis. Proteins placed by automatic annotation (unreviewed entries).

Sub-pathway: lipid IV(A) from (3R)-3-hydroxytetradecanoyl-[acyl-carrier-protein] and UDP-N-acetyl-alpha-D-glucosamine
Step 1 of 6: acyl-[acyl-carrier-protein]--UDP-N-acetylglucosamine O-acyltransferase (EC 2.3.1.129). Genes: lpxA (RUE5091_01613, A0A0P1I7Z5)
  a (3R)-hydroxyacyl-[ACP] + UDP-N-acetyl-alpha-D-glucosamine = a UDP-3-O-[(3R)-3-hydroxyacyl]-N-acetyl-alpha-D-glucosamine + holo-[ACP] [RHEA:67812]
Step 2 of 6: UDP-3-O-acyl-N-acetylglucosamine deacetylase (EC 3.5.1.108). Genes: lpxC (RUE5091_00478, A0A0P1I2L4)
  a UDP-3-O-[(3R)-3-hydroxyacyl]-N-acetyl-alpha-D-glucosamine + H2O = a UDP-3-O-[(3R)-3-hydroxyacyl]-alpha-D-glucosamine + acetate [RHEA:67816]
Step 6 of 6: tetraacyldisaccharide 4'-kinase (EC 2.7.1.130). Genes: lpxK (RUE5091_03470, A0A0P1IWL6)
  a lipid A disaccharide + ATP = a lipid IVA + ADP + H(+) [RHEA:67840]
